Urea degradation in Amycolatopsis methanolica 239

Class: Nitrogen metabolism. Proteins placed by automatic annotation (unreviewed entries).

Other members. Genes: AMETH_6225 (A0A076N8C4)
